Siroheme biosynthesis in Sphingorhabdus wooponensis

Class: Porphyrin-containing compound metabolism. Proteins placed by automatic annotation (unreviewed entries).

Other members. Genes: cobA (D7D48_02520, A0A3R8R7M8), D7D48_00910 (A0A3R8RE19)
